Organism: Aethionema arabicum
Source: PlantRegMap
Method: promoter scan with the factor's binding motif, no further support

Genes with the motif in their promoter (359):
AA19G00411, AA21G00207, AA31G00246, AA969G00002, AA11G00065, AA166G00008, AA61G00129, AA26G00685, AA16G00084, AA8G00263, AA731G00001, AA57G00261, AA271G00002, AA53G00929, AA10G00291, AA70G00006, AA858G00005, AA53G00407, AA162G00003, AA89G00032, AA21G00188, AA19G00229, AA27G00215, AA37G00012, AA2G00097,
AA12G00066, AA39G00454, AA79G00009, AA31G00485, AA18G00029, AA61G00084, AA30G00143, AA20G00070, AA108G00009, AA40G00477, AA39G00016, AA14G00047, AA54G00108, AA32G00429, AA90G00048, AA4G00144, AA65G00334, AA12G00051, AA115G00002, AA428G00003, AA167G00008, AA26G00753, AA35G00041, AA40G00458, AA53G00594,
AA1938G00001, AA24G00019, AA54G00192, AA39G00026, AA61G00513, AA190G00006, AA44G00556, AA53G00014, AA32G00027, AA56G00084, AA157G00003, AA31G00716, AA40G00566, AA61G00676, AA57G00168, AA32G00248, AA93G00116, AA40G00633, AA41G00027, AA310G00003, AA20G00110, AA49G00047, AA21G00283, AA44G00280, AA43G00012,
AA218G00006, AA40G00414, AA17G00054, AA18G00050, AA5G00090, AA61G00446, AA3G00135, AA21G00124, AA26G00454, AA488G00001, AA65G00248, AA479G00003, AA37G00109, AA102G00111, AA114G00011, AA30G00378, AA39G00618, AA102G00179, AA93G00249, AA1755G00001, AA690G00001, AA118G00023, AA304G00006, AA22G00062, AA53G00207,
AA57G00227, AA82G00009, AA547G00002, AA163G00001, AA62G00063, AA53G00930, AA1G00125, AA18G00138, AA102G00313, AA42G00048, AA12G00027, AA49G00038, AA43G00082, AA210G00010, AA68G00016, AA19G00258, AA27G00046, AA19G00340, AA26G00037, AA31G00020, AA32G01085, AA2G00082, AA394G00009, AA39G00418, AA59G00022,
AA93G00031, AA337G00004, AA40G00605, AA61G00512, AA35G00064, AA60G00137, AA6G00263, AA98G00009, AA54G00120, AA39G00142, AA134G00021, AA29G00197, AA3G00227, AA15G00186, AA40G00280, AA600G00002, AA37G00024, AA54G00065, AA39G00423, AA819G00003, AA131G00058, AA39G00247, AA6G00282, AA32G00730, AA39G00315,
AA81G00018, AA40G00210, AA48G00032, AA100G00010, AA32G00381, AA40G00630, AA19G00065, AA49G00026, AA30G00331, AA54G00299, AA53G01141, AA37G00107, AA44G00032, AA60G00206, AA65G00029, AA44G00581, AA31G00403, AA41G00025, AA3G00317, AA27G00021, AA13G00053, AA710G00002, AA12G00043, AA302G00004, AA136G00012,
AA61G00451, AA91G00006, AA106G00007, AA54G00191, AA40G00097, AA16G00043, AA31G00243, AA65G00004, AA8G00331, AA171G00004, AA33G00029, AA122G00012, AA51G00033, AA43G00123, AA2G00028, AA61G00652, AA53G01102, AA3G00069, AA114G00009, AA1G00145, AA16G00042, AA53G00601, AA21G00100, AA2G00227, AA42G00032,
AA93G00174, AA65G00020, AA87G00010, AA32G00723, AA53G01425, AA50G00007, AA36G00025, AA32G00280, AA20G00107, AA58G00005, AA183G00004, AA123G00097, AA15G00062, AA10G00224, AA31G00007, AA21G00181, AA46G00032, AA54G00015, AA20G00105, AA31G00609, AA19G00337, AA1980G00002, AA13G00137, AA13G00020, AA32G00411,
AA19G00429, AA83G00016, AA32G00183, AA200G00004, AA1G00146, AA19G00202, AA4G00199, AA89G00057, AA272G00001, AA62G00008, AA65G00346, AA67G00016, AA3G00168, AA54G00047, AA53G00726, AA46G00070, AA87G00105, AA1165G00002, AA33G00004, AA78G00048, AA98G00006, AA52G00031, AA2G00223, AA119G00014, AA23G00020,
AA31G00015, AA57G00040, AA90G00014, AA31G00209, AA2G00032, AA57G00275, AA39G00094, AA79G00004, AA38G00048, AA82G00023, AA32G00746, AA1011G00001, AA93G00081, AA77G00027, AA30G00208, AA38G00022, AA2G00208, AA65G00041, AA19G00247, AA93G00045, AA150G00007, AA31G00297, AA214G00002, AA168G00017, AA18G00111,
AA44G00501, AA39G00690, AA128G00012, AA61G00262, AA18G00233, AA39G00656, AA56G00092, AA20G00108, AA30G00318, AA46G00011, AA16G00066, AA345G00003, AA46G00021, AA29G00017, AA44G00499, AA136G00011, AA31G00311, AA168G00026, AA42G00014, AA19G00269, AA8G00304, AA394G00008, AA93G00089, AA46G00071, AA61G00226,
AA17G00073, AA154G00011, AA114G00008, AA32G00009, AA19G00327, AA50G00026, AA61G00570, AA183G00002, AA103G00011, AA31G00462, AA26G00320, AA61G00393, AA87G00041, AA90G00041, AA32G00857, AA20G00109, AA503G00005, AA1G00070, AA7G00047, AA61G00350, AA2583G00001, AA369G00004, AA31G00816, AA13G00092, AA26G00293,
AA26G00119, AA168G00019, AA427G00003, AA5G00045, AA42G00026, AA12G00011, AA66G00016, AA53G01155, AA40G00542, AA123G00124, AA110G00002, AA30G00053, AA12G00188, AA46G00014, AA1469G00001, AA61G00452, AA81G00069, AA2G00228, AA26G00078, AA65G00074, AA63G00009, AA12G00047, AA43G00105, AA2236G00001, AA53G01424,
AA337G00005, AA39G00202, AA43G00106, AA32G00614, AA32G00600, AA59G00017, AA61G00332, AA21G00153, AA32G00179

Regulon: AA39G00141 targets
